CTP biosynthesis via de novo pathway in Nothocercus julius

Class: Pyrimidine metabolism. Proteins placed by automatic annotation (unreviewed entries).

Sub-pathway: CTP from UDP
Step 2 of 2: CTP synthase (glutamine hydrolyzing) (EC 6.3.4.2). Genes: Ctps2 (NOTJUL_R00677, A0A7K7W2S1), Ctps1 (NOTJUL_R05314, A0A7K7WJE3)
  UTP + L-glutamine + ATP + H2O = CTP + L-glutamate + ADP + phosphate + 2 H(+) [RHEA:26426]
